L-histidine biosynthesis in Microbacterium oleivorans

Class: Amino-acid biosynthesis. Proteins placed by automatic annotation (unreviewed entries).

Sub-pathway: L-histidine from 5-phospho-alpha-D-ribose 1-diphosphate
Step 1 of 9: ATP phosphoribosyltransferase (EC 2.4.2.17). Genes: hisG (BW34_00388, A0A031FY44)
  1-(5-phospho-beta-D-ribosyl)-ATP + diphosphate = 5-phospho-alpha-D-ribose 1-diphosphate + ATP [RHEA:18473]
Step 2 of 9: phosphoribosyl-ATP diphosphatase (EC 3.6.1.31). Genes: hisE (BW34_00387, A0A031FYY0)
  1-(5-phospho-beta-D-ribosyl)-ATP + H2O = 1-(5-phospho-beta-D-ribosyl)-5'-AMP + diphosphate + H(+) [RHEA:22828]
Step 3 of 9: phosphoribosyl-AMP cyclohydrolase (EC 3.5.4.19); phosphoribosyl-ATP diphosphatase (EC 3.6.1.31). Genes: hisI (BW34_00390, A0A031FZX1)
  1-(5-phospho-beta-D-ribosyl)-5'-AMP + H2O = 1-(5-phospho-beta-D-ribosyl)-5-[(5-phospho-beta-D-ribosylamino)methylideneamino]imidazole-4-carboxamide [RHEA:20049]
  1-(5-phospho-beta-D-ribosyl)-ATP + H2O = 1-(5-phospho-beta-D-ribosyl)-5'-AMP + diphosphate + H(+) [RHEA:22828]
Step 4 of 9: 1-(5-phosphoribosyl)-5-[(5-phosphoribosylamino)methylideneamino]imidazole-4-carboxamide isomerase (EC 5.3.1.16). Genes: priA (BW34_02812, A0A031FM19)
  1-(5-phospho-beta-D-ribosyl)-5-[(5-phospho-beta-D-ribosylamino)methylideneamino]imidazole-4-carboxamide = 5-[(5-phospho-1-deoxy-D-ribulos-1-ylimino)methylamino]-1-(5-phospho-beta-D-ribosyl)imidazole-4-carboxamide [RHEA:15469]
Step 5 of 9: imidazole glycerol-phosphate synthase (EC 4.3.2.10). Genes: hisF (BW34_00389, A0A031G1K0)
  5-[(5-phospho-1-deoxy-D-ribulos-1-ylimino)methylamino]-1-(5-phospho-beta-D-ribosyl)imidazole-4-carboxamide + L-glutamine = D-erythro-1-(imidazol-4-yl)glycerol 3-phosphate + 5-amino-1-(5-phospho-beta-D-ribosyl)imidazole-4-carboxamide + L-glutamate + H(+) [RHEA:24793]
Step 5 of 9: imidazole glycerol-phosphate synthase (EC 4.3.2.10); glutaminase (EC 3.5.1.2). Genes: hisH (BW34_02811, A0A031FMC9)
  5-[(5-phospho-1-deoxy-D-ribulos-1-ylimino)methylamino]-1-(5-phospho-beta-D-ribosyl)imidazole-4-carboxamide + L-glutamine = D-erythro-1-(imidazol-4-yl)glycerol 3-phosphate + 5-amino-1-(5-phospho-beta-D-ribosyl)imidazole-4-carboxamide + L-glutamate + H(+) [RHEA:24793]
  L-glutamine + H2O = L-glutamate + NH4(+) [RHEA:15889]
Step 6 of 9: imidazoleglycerol-phosphate dehydratase (EC 4.2.1.19). Genes: hisB (BW34_02810, A0A031FNZ7)
  D-erythro-1-(imidazol-4-yl)glycerol 3-phosphate = 3-(imidazol-4-yl)-2-oxopropyl phosphate + H2O [RHEA:11040]
Step 7 of 9: histidinol-phosphate transaminase (EC 2.6.1.9). Genes: hisC (BW34_02809, A0A031FKG1)
  L-histidinol phosphate + 2-oxoglutarate = 3-(imidazol-4-yl)-2-oxopropyl phosphate + L-glutamate [RHEA:23744]
Step 9 of 9: histidinol dehydrogenase (EC 1.1.1.23). Genes: hisD (BW34_00086, A0A031FY00)
  L-histidinol + 2 NAD(+) + H2O = L-histidine + 2 NADH + 3 H(+) [RHEA:20641]
